A KEGG organism pathway
Organism: Pan paniscus (bonobo) (Eukaryotes > Animals > Mammals > Primates)
The steps and any description are KEGG's general ones. This genome's genes are matched to them by orthology.

Interactions and regulation (reference wiring, genes placed by orthology)
* Key: -> activation, -| inhibition, => induced expression, =| repressed expression, --- binding, -+- dissociation, ..> indirect effect, -/- lost interaction, ... state change.
* ARF6 -> PIP5K1A group (PIP5K1A, PIP5K1B, PIP5K1C, 100990998 [PIP5K], 100976973 [PIP5K])
* PIP5K1A group -> 1-Phosphatidyl-D-myo-inositol 4,5-bisphosphate
* 117975722 [IGH] -> FCGR2A
* FCGR2A -> RAC1 group (RAC1, RAC2, RAC3, 100989777 [RAC1]) (indirect effect)
* RAC1 group -> PIP5K1A group; WASL; BAIAP2
* WASL -> ACTR2 group (ACTR2, ACTR3, ACTR3C, ACTR3B, ARPC5L, ARPC5, ARPC4, ARPC3, ARPC1A, ARPC1B, ARPC2, 100984731 [ARPC3])
* ACTR2 group -> ACTG1 group (ACTG1, 100990579 [ACTB_G1], 103784606 [ACTB_G1], 100987964 [ACTB_G1])
* BAIAP2 -> WASF2/100994236 [WASF2]
* WASF2/100994236 [WASF2] -> ACTR2 group
* WIPF2/WIPF1/WIPF3 -> WASL
* FN1 -> the complex of ITGB1 + ITGA4/ITGA5
* the complex of ITGB1 + ITGA4/ITGA5 -> SRC; PTK2/PTK2B
* the complex of ITGB1 + ITGA4/ITGA5 --- FYB1; SKAP2
* the complex of ITGB1 + ITGA4/ITGA5 -> RHOG (indirect effect)
* SRC -> the complex of BCAR1 + CRKL/CRK; GIT2; ARHGEF7; PXN (phosphorylation)
* the complex of BCAR1 + CRKL/CRK -> the complex of DOCK1 + ELMO1/ELMO2
* the complex of DOCK1 + ELMO1/ELMO2 -> RAC1 group
* PXN -> ARHGEF7; GIT2; the complex of BCAR1 + CRKL/CRK
* GIT2 -> CDC42/100993131 [CDC42]
* CDC42/100993131 [CDC42] -> WAS
* WAS -> ACTR2 group
* ARHGEF7 -> CDC42/100993131 [CDC42]
* RHOG -> the complex of DOCK1 + ELMO1/ELMO2
* PTK2/PTK2B -> PXN; the complex of BCAR1 + CRKL/CRK; ARHGEF12/ARHGEF1/ARHGEF28 (phosphorylation)
* ARHGEF12/ARHGEF1/ARHGEF28 -> RHOA
* RHOA -> ROCK1/ROCK2
* GNAQ -> ARHGEF12/ARHGEF1/ARHGEF28
* RAC1/100989777 [RAC1] -> LIMK1
* LIMK1 -> CASP1/100985633 [CASP1] (indirect effect)
* RHOA -> PKN1/PKN2
* PKN1/PKN2 -| MEFV (phosphorylation)
* MEFV -> the complex of PYCARD + CASP1/100985633 [CASP1]
* the complex of PYCARD + CASP1/100985633 [CASP1] -> IL18; IL1B
* RPS6KA1 group (RPS6KA1, RPS6KA3, RPS6KA2, RPS6KA6) -| MEFV (phosphorylation)
* the complex of IKBKB + CHUK + IKBKG/117977645 [IKBKG] phosphorylates NFKBIA
* NFKBIA -> NFKB1/RELA (dissociation)
* NFKB1/RELA => TNF; IL6; IL1B; CXCL8
* NLRP3 -> the complex of PYCARD + CASP1/100985633 [CASP1]
* NLRC4 -> the complex of PYCARD + CASP1/100985633 [CASP1]
* Lipopolysaccharide -> TLR4
* TLR4 -> MYD88; TICAM1; PIK3CD group (PIK3CD, PIK3CA, PIK3CB, PIK3R1, PIK3R3, PIK3R2)
* MYD88 -> the complex of IRAK1 + IRAK4
* the complex of IRAK1 + IRAK4 -> TRAF6/TRAF2
* TRAF6/TRAF2 -> the complex of MAP3K7 + TAB1 + TAB2
* the complex of MAP3K7 + TAB1 + TAB2 -> IKBKB; MAP2K6/100975020 [MAP2K3]/117978302 [MAP2K3]; MAP2K4/MAP2K7 (phosphorylation)
* the complex of MAP3K7 + TAB1 + TAB2 -> MAP2K1/MAP2K2/100988437 [MAP2K2] (indirect effect)
* MAP2K1/MAP2K2/100988437 [MAP2K2] -> MAPK3/MAPK1 (phosphorylation)
* MAPK3/MAPK1 -> FOS/JUN (phosphorylation)
* FOS/JUN => TNF; IL6; IL1B; CXCL8; IFNB1
* MAP2K4/MAP2K7 -> MAPK10/MAPK8/MAPK9 (phosphorylation)
* MAPK10/MAPK8/MAPK9 -> FOS/JUN (phosphorylation)
* MAP2K6/100975020 [MAP2K3]/117978302 [MAP2K3] -> MAPK13 group (MAPK13, MAPK14, MAPK12, MAPK11) (phosphorylation)
* MAPK13 group -> FOS/JUN (phosphorylation)
* PIK3CD group -> Phosphatidylinositol-3,4,5-trisphosphate
* Phosphatidylinositol-3,4,5-trisphosphate -> AKT1/AKT2/AKT3
* AKT1/AKT2/AKT3 -| GSK3B (phosphorylation)
* AKT1/AKT2/AKT3 => CCL2 (indirect effect)
* TICAM1 -> TBK1; MAP2K4/MAP2K7; MAP2K6/100975020 [MAP2K3]/117978302 [MAP2K3]; MAP2K1/MAP2K2/100988437 [MAP2K2] (indirect effect)
* TBK1 -> IRF3 (indirect effect)
* IRF3 => IFNB1
* 100995080 [TRBV] --- ZAP70
* ZAP70 -> LAT; LCP2; VAV3/VAV2/VAV1 (phosphorylation)
* VAV3/VAV2/VAV1 -> NFATC1 group (NFATC1, NFATC2, NFATC3, 117976776 [NFATC1]); FOS/JUN; NFKB1/RELA (indirect effect)
* NFKB1/RELA => IL2; IL10
* FOS/JUN => IL2; IL10
* NFATC1 group => IL2; IL10
* LCP2 -> PLCG1
* LCP2 -> NFATC1 group; FOS/JUN; NFKB1/RELA (indirect effect)
* PLCG1 -> D-myo-Inositol 1,4,5-trisphosphate
* LAT -> PLCG1
* LAT -> NFATC1 group; FOS/JUN; NFKB1/RELA (indirect effect)
* the complex of LCK + CD4/CD8A/CD8B -> ZAP70 (phosphorylation)
* Calcium cation -> NFATC1 group; FOS/JUN; NFKB1/RELA (indirect effect)

Genes
* FN1 (100992555): fibronectin isoform X2 [K05717]
* ITGA4 (100983460): integrin alpha-4 [K06483]
* ITGA5 (100968295): integrin alpha-5 [K06484]
* ITGB1 (100992059): integrin beta-1 [K05719]
* RHOG (100990168): rho-related GTP-binding protein RhoG [K07863]
* SRC (100986423): proto-oncogene tyrosine-protein kinase Src isoform X1 [K05704; EC 2.7.10.2]
* PTK2 (100989953): focal adhesion kinase 1 isoform X7 [K05725; EC 2.7.10.2]
* PTK2B (100991936): protein-tyrosine kinase 2-beta isoform X1 [K05871; EC 2.7.10.2]
* CRKL (100973798): crk-like protein [K04438]
* CRK (100976587): adapter molecule crk isoform X1 [K04438]
* BCAR1 (100980143): breast cancer anti-estrogen resistance protein 1 isoform X13 [K05726]
* ELMO1 (100995273): engulfment and cell motility protein 1 isoform X2 [K12366]
* ELMO2 (100974608): engulfment and cell motility protein 2 isoform X2 [K18985]
* DOCK1 (100971564): dedicator of cytokinesis protein 1 isoform X1 [K13708]
* 117975722: uncharacterized protein LOC117975722 [K06856]
* FCGR2A (100991644): low affinity immunoglobulin gamma Fc region receptor II-a isoform X1 [K06472]
* 100989777: ras-related C3 botulinum toxin substrate 1 [K04392]
* RAC1 (100976112): ras-related C3 botulinum toxin substrate 1 isoform X2 [K04392]
* RAC2 (100993959): ras-related C3 botulinum toxin substrate 2 [K07860]
* RAC3 (100988790): ras-related C3 botulinum toxin substrate 3 isoform X1 [K07861]
* PIP5K1A (100994510): phosphatidylinositol 4-phosphate 5-kinase type-1 alpha isoform X4 [K00889; EC 2.7.1.68]
* PIP5K1B (100982914): phosphatidylinositol 4-phosphate 5-kinase type-1 beta isoform X1 [K00889; EC 2.7.1.68]
* 100990998: putative PIP5K1A and PSMD4-like protein [K00889; EC 2.7.1.68]
* 100976973: LOW QUALITY PROTEIN: phosphatidylinositol 4-phosphate 5-kinase type-1 alpha-like [K00889; EC 2.7.1.68]
* PIP5K1C (100975341): phosphatidylinositol 4-phosphate 5-kinase type-1 gamma isoform X1 [K00889; EC 2.7.1.68]
* ARF6 (100982400): ADP-ribosylation factor 6 [K07941]
* WASL (100988895): actin nucleation-promoting factor WASL [K23612]
* ACTR2 (100984419): actin-related protein 2 isoform X2 [K17260]
* ACTR3 (100991091): actin-related protein 3 isoform X1 [K18584]
* ACTR3C (106635013): actin-related protein 3C isoform X1 [K18584]
* ACTR3B (117981155): actin-related protein 3B isoform X1 [K18584]
* ARPC1A (100979355): actin-related protein 2/3 complex subunit 1A [K05757]
* ARPC1B (100975648): actin-related protein 2/3 complex subunit 1B [K05757]
* ARPC2 (100981873): actin-related protein 2/3 complex subunit 2 [K05758]
* ARPC3 (100973986): actin-related protein 2/3 complex subunit 3 [K05756]
* 100984731: actin-related protein 2/3 complex subunit 3-like [K05756]
* ARPC4 (100968230): actin-related protein 2/3 complex subunit 4 isoform X3 [K05755]
* ARPC5L (100991419): actin-related protein 2/3 complex subunit 5-like protein [K05754]
* ARPC5 (100967312): actin-related protein 2/3 complex subunit 5 [K05754]
* ACTG1 (100970542): actin, cytoplasmic 2 [K05692]
* 100990579: actin, cytoplasmic 1 [K05692]
* 103784606: actin, alpha skeletal muscle-like [K05692]
* 100987964: LOW QUALITY PROTEIN: actin-like [K05692]
* WIPF2 (100980855): WAS/WASL-interacting protein family member 2 [K19475]
* WIPF1 (100987142): WAS/WASL-interacting protein family member 1 [K19475]
* WIPF3 (100978481): WAS/WASL-interacting protein family member 3 [K19475]
* BAIAP2 (100974306): brain-specific angiogenesis inhibitor 1-associated protein 2 isoform X1 [K05627]
* WASF2 (100979214): actin-binding protein WASF2 [K05748]
* 100994236: wiskott-Aldrich syndrome protein family member 2-like [K05748]
* PXN (100972364): paxillin isoform X1 [K05760]
* GIT2 (100980171): ARF GTPase-activating protein GIT2 isoform X3 [K12487]
* ARHGEF7 (100981749): rho guanine nucleotide exchange factor 7 isoform X7 [K13710]
* 100993131: cell division control protein 42 homolog [K04393]
* CDC42 (100990246): cell division control protein 42 homolog isoform X3 [K04393]
* WAS (100977168): actin nucleation-promoting factor WAS [K05747]
* GNAQ (100986730): guanine nucleotide-binding protein G(q) subunit alpha isoform X1 [K04634]
* ARHGEF12 (100981550): rho guanine nucleotide exchange factor 12 isoform X1 [K07532]
* ARHGEF1 (100972918): rho guanine nucleotide exchange factor 1 isoform X15 [K12330]
* ARHGEF28 (100995133): rho guanine nucleotide exchange factor 28 isoform X2 [K21072]
* RHOA (100995642): transforming protein RhoA isoform X1 [K04513]
* ROCK1 (100976232): rho-associated protein kinase 1 isoform X1 [K04514; EC 2.7.11.39]
* ROCK2 (100969111): rho-associated protein kinase 2 [K17388; EC 2.7.11.39]
* FYB1 (100973132): FYN-binding protein 1 isoform X3 [K17698]
* SKAP2 (100981468): src kinase-associated phosphoprotein 2 [K23471]
* NLRP3 (100984425): NACHT, LRR and PYD domains-containing protein 3 [K12800]
* NLRC4 (100977377): NLR family CARD domain-containing protein 4 [K12805]
* PKN1 (100972885): serine/threonine-protein kinase N1 isoform X3 [K06071; EC 2.7.11.13]
* PKN2 (100992814): serine/threonine-protein kinase N2 isoform X1 [K23691; EC 2.7.11.13]
* RPS6KA1 (100970504): ribosomal protein S6 kinase alpha-1 isoform X1 [K04373; EC 2.7.11.1]
* RPS6KA3 (100986115): ribosomal protein S6 kinase alpha-3 isoform X5 [K04373; EC 2.7.11.1]
* RPS6KA2 (100971242): ribosomal protein S6 kinase alpha-2 isoform X3 [K04373; EC 2.7.11.1]
* RPS6KA6 (100967605): ribosomal protein S6 kinase alpha-6 isoform X2 [K04373; EC 2.7.11.1]
* MEFV (100975882): pyrin [K12803]
* LIMK1 (100973055): LIM domain kinase 1 [K05743; EC 2.7.11.1]
* PYCARD (100991103): apoptosis-associated speck-like protein containing a CARD isoform X1 [K12799]
* CASP1 (100986637): caspase-1 isoform X1 [K01370; EC 3.4.22.36]
* 100985633: LOW QUALITY PROTEIN: caspase-1 [K01370; EC 3.4.22.36]
* IL18 (100971499): interleukin-18 isoform X1 [K05482]
* IL1B (100993613): interleukin-1 beta [K04519]
* TLR4 (100980644): toll-like receptor 4 precursor [K10160]
* MYD88 (100996159): myeloid differentiation primary response protein MyD88 [K04729]
* IRAK4 (100968191): interleukin-1 receptor-associated kinase 4 isoform X1 [K04733; EC 2.7.11.1]
* IRAK1 (100981891): interleukin-1 receptor-associated kinase 1 isoform X2 [K04730; EC 2.7.11.1]
* TRAF6 (100983960): TNF receptor-associated factor 6 [K03175; EC 2.3.2.27]
* TRAF2 (100982095): TNF receptor-associated factor 2 isoform X1 [K03173; EC 2.3.2.27]
* TAB1 (100985128): TGF-beta-activated kinase 1 and MAP3K7-binding protein 1 [K04403]
* TAB2 (100992480): TGF-beta-activated kinase 1 and MAP3K7-binding protein 2 isoform X1 [K04404]
* MAP3K7 (100974026): mitogen-activated protein kinase kinase kinase 7 isoform X1 [K04427; EC 2.7.11.25]
* IKBKG (100987483): NF-kappa-B essential modulator isoform X1 [K07210]
* 117977645: NF-kappa-B essential modulator-like isoform X1 [K07210]
* CHUK (100995228): inhibitor of nuclear factor kappa-B kinase subunit alpha isoform X1 [K04467; EC 2.7.11.10]
* IKBKB (100989390): inhibitor of nuclear factor kappa-B kinase subunit beta isoform X1 [K07209; EC 2.7.11.10]
* NFKBIA (100972867): NF-kappa-B inhibitor alpha [K04734]
* NFKB1 (100979341): nuclear factor NF-kappa-B p105 subunit isoform X1 [K02580]
* RELA (100988429): transcription factor p65 isoform X1 [K04735]
* MAP2K1 (100988422): dual specificity mitogen-activated protein kinase kinase 1 [K04368; EC 2.7.12.2]
* MAP2K2 (100977025): dual specificity mitogen-activated protein kinase kinase 2 isoform X3 [K04369; EC 2.7.12.2]
* 100988437: dual specificity mitogen-activated protein kinase kinase 2-like [K04369; EC 2.7.12.2]
* MAPK3 (100979542): mitogen-activated protein kinase 3 isoform X1 [K04371; EC 2.7.11.24]
* MAPK1 (100995567): mitogen-activated protein kinase 1 [K04371; EC 2.7.11.24]
* 100975020: dual specificity mitogen-activated protein kinase kinase 3 isoform X5 [K04432; EC 2.7.12.2]
* 117978302: dual specificity mitogen-activated protein kinase kinase 3 isoform X1 [K04432; EC 2.7.12.2]
* MAP2K6 (100972424): dual specificity mitogen-activated protein kinase kinase 6 isoform X2 [K04433; EC 2.7.12.2]
* MAPK13 (100982544): mitogen-activated protein kinase 13 isoform X4 [K04441; EC 2.7.11.24]
* MAPK14 (100983649): mitogen-activated protein kinase 14 isoform X4 [K04441; EC 2.7.11.24]
* MAPK12 (100981268): mitogen-activated protein kinase 12 isoform X1 [K04441; EC 2.7.11.24]
* MAPK11 (100980937): mitogen-activated protein kinase 11 isoform X1 [K04441; EC 2.7.11.24]
* MAP2K4 (100991495): dual specificity mitogen-activated protein kinase kinase 4 isoform X1 [K04430; EC 2.7.12.2]
* MAP2K7 (100989537): dual specificity mitogen-activated protein kinase kinase 7 isoform X1 [K04431; EC 2.7.12.2]
* MAPK10 (100984173): mitogen-activated protein kinase 10 isoform X5 [K04440; EC 2.7.11.24]
* MAPK8 (100982480): mitogen-activated protein kinase 8 isoform X1 [K04440; EC 2.7.11.24]
* MAPK9 (100990080): mitogen-activated protein kinase 9 isoform X1 [K04440; EC 2.7.11.24]
* FOS (100987957): protein c-Fos [K04379]
* JUN (100980908): transcription factor Jun [K04448]
* TICAM1 (100974002): TIR domain-containing adapter molecule 1 [K05842]
* TBK1 (100990211): serine/threonine-protein kinase TBK1 [K05410; EC 2.7.11.10]
* IRF3 (100977114): interferon regulatory factor 3 isoform X3 [K05411]
* TNF (100977674): tumor necrosis factor [K03156]
* IL6 (100967827): interleukin-6 isoform X2 [K05405]
* CXCL8 (100978369): interleukin-8 [K10030]
* IFNB1 (100995851): interferon beta [K05415]
* PIK3CD (100989732): phosphatidylinositol 4,5-bisphosphate 3-kinase catalytic subunit delta isoform isoform X1 [K00922; EC 2.7.1.153]
* PIK3CA (100990828): phosphatidylinositol 4,5-bisphosphate 3-kinase catalytic subunit alpha isoform [K00922; EC 2.7.1.153]
* PIK3CB (100990108): phosphatidylinositol 4,5-bisphosphate 3-kinase catalytic subunit beta isoform isoform X1 [K00922; EC 2.7.1.153]
* PIK3R1 (100994315): phosphatidylinositol 3-kinase regulatory subunit alpha isoform X1 [K02649]
* PIK3R3 (100986080): phosphatidylinositol 3-kinase regulatory subunit gamma isoform X2 [K02649]
* PIK3R2 (100969981): phosphatidylinositol 3-kinase regulatory subunit beta [K02649]
* AKT1 (100969444): RAC-alpha serine/threonine-protein kinase [K04456; EC 2.7.11.1]
* AKT2 (100991804): RAC-beta serine/threonine-protein kinase isoform X1 [K04456; EC 2.7.11.1]
* AKT3 (100969217): RAC-gamma serine/threonine-protein kinase isoform X3 [K04456; EC 2.7.11.1]
* GSK3B (100972306): glycogen synthase kinase-3 beta isoform X2 [K03083; EC 2.7.11.26]
* CCL2 (100981087): C-C motif chemokine 2 [K14624]
* CD4 (100970574): T-cell surface glycoprotein CD4 [K06454]
* CD8A (100968474): T-cell surface glycoprotein CD8 alpha chain [K06458]
* CD8B (100969045): T-cell surface glycoprotein CD8 beta chain isoform X1 [K06459]
* LCK (100979670): tyrosine-protein kinase Lck isoform X3 [K05856; EC 2.7.10.2]
* 100995080: uncharacterized protein LOC100995080 [K10785]
* ZAP70 (100971372): tyrosine-protein kinase ZAP-70 [K07360; EC 2.7.10.2]
* LAT (100983902): linker for activation of T-cells family member 1 isoform X3 [K07362]
* LCP2 (100974736): lymphocyte cytosolic protein 2 [K07361]
* VAV3 (100989733): guanine nucleotide exchange factor VAV3 isoform X2 [K05730]
* VAV2 (100971161): guanine nucleotide exchange factor VAV2 isoform X1 [K05730]
* VAV1 (100982766): proto-oncogene vav [K05730]
* PLCG1 (100995010): 1-phosphatidylinositol 4,5-bisphosphate phosphodiesterase gamma-1 isoform X3 [K01116; EC 3.1.4.11]
* NFATC1 (100974281): nuclear factor of activated T-cells, cytoplasmic 1 isoform X1 [K04446]
* 117976776: LOW QUALITY PROTEIN: nuclear factor of activated T-cells, cytoplasmic 1-like [K04446]
* NFATC2 (100980286): nuclear factor of activated T-cells, cytoplasmic 2 isoform X1 [K17332]
* NFATC3 (100988212): nuclear factor of activated T-cells, cytoplasmic 3 isoform X1 [K17333]
* IL2 (100984780): interleukin-2 [K05429]
* IL10 (100990760): interleukin-10 isoform X1 [K05443]

Compounds on the reference map, across all species
Calcium cation; Lipopolysaccharide; D-myo-Inositol 1,4,5-trisphosphate; 1-Phosphatidyl-D-myo-inositol 4,5-bisphosphate; Phosphatidylinositol-3,4,5-trisphosphate

Name of this pathway: Yersinia infection - Pan paniscus (bonobo)
KEGG pathway pps05135
Class: Human Diseases > Infectious disease: bacterial

Pathogenic Yersinia injects virulent Yersinia outer proteins (Yops) into the host cell through a type three secretion system (T3SS) to express its pathogenicity. Through inactivation of small GTPases by YopT protease, YopE GTPase-activating protein, and YpkA/YopO sequestration of GDP-bound small GTPases, Yersinia prevents its uptake by phagocytic cells and disrupts the actin cytoskeleton. YopH phosphatase shuts down phagocytosis by dephosphorylating key host proteins as well as suppresses T cell activation. Yersinia induces macrophage pyroptosis via YopB/YopD activation of canonical and noncanonical inflammasomes and YopT/YopE-mediated activation of pyrin. These effects are counteracted by YopK and YopM. YopP/J is a member of an ubiquitin-like protein cysteine protease family and simultaneously targets signaling components of the MAPK and NF-kappaB signaling pathways following activation of Toll-like receptor4 to inhibit production of proinflammatory cytokines.

Related pathways
* Focal adhesion; Toll-like receptor signaling pathway; NOD-like receptor signaling pathway; T cell receptor signaling pathway; Fc gamma R-mediated phagocytosis; Regulation of actin cytoskeleton
